A KEGG organism pathway
Organism: Neomonachus schauinslandi (Hawaiian monk seal) (Eukaryotes > Animals > Mammals > Carnivora)
Derived from the reference map by orthology, which does not show that the pathway is active here.

Interactions and regulation (reference wiring, genes placed by orthology)
NOS1 is linked to GUCY1A2 group (GUCY1A2, GUCY1A1, GUCY1B1, 110579802 [GUCY1B]) and HRAS group (HRAS, KRAS, NRAS, 123323805 [HRAS]) via Nitric oxide.
HRAS group activates BRAF/RAF1/ARAF.
BRAF/RAF1/ARAF activates MAP2K1/MAP2K2.
MAP2K1/MAP2K2 activates MAPK1/MAPK3.
MAPK1/MAPK3 activates PLA2G4A group (PLA2G4A, PLA2G4F, PLA2G4E, PLA2G4B, PLA2G4D).
PLA2G4A group is linked to PRKCA/PRKCB/PRKCG via Arachidonate.
PRKCA/PRKCB/PRKCG is linked to CACNA1A via Calcium cation.
CACNA1A is linked to Calcium cation via PRKCA/PRKCB/PRKCG.
GUCY1A2 group is linked to PRKG1/PRKG2 via 3',5'-Cyclic GMP.
PRKG1/PRKG2 activates PPP1R17.
PPP1R17 inhibits PPP2R1A group (PPP2R1A, PPP2R1B, PPP2CB, PPP2CA).
PPP2R1A group inhibits MAP2K1/MAP2K2, MAPK1/MAPK3 and PRKCA/PRKCB/PRKCG.
GRID2 is linked to L-Glutamate (relation type not given).
GRM1 is linked to L-Glutamate (relation type not given).
GRM1 activates GNA12 group (GNA12, GNAO1, GNAZ, GNAI2, GNAI1, GNAI3, GNA13, 110569839 [GNAS], 110569914 [GNAS]) and GNA11/110579709 [GNAQ].
GNA11/110579709 [GNAQ] activates PLCB3 group (PLCB3, PLCB1, PLCB4, PLCB2).
PLCB3 group is linked to PRKCA/PRKCB/PRKCG via Diacylglycerol.
PLCB3 group is linked to ITPR1/ITPR2/ITPR3 via D-myo-Inositol 1,4,5-trisphosphate.
GNA12 group activates PLA2G4A group.
GRIA1/GRIA2/GRIA3 is linked to L-Glutamate (relation type not given).
GRIA1/GRIA2/GRIA3 activates LYN.
LYN activates PRKCA/PRKCB/PRKCG.
RYR1 is linked to Calcium cation and CACNA1A via PRKCA/PRKCB/PRKCG.
CRH activates CRHR1.
CRHR1 activates GNA12 group.
IGF1 activates IGF1R.
IGF1R activates GNA12 group.

Genes
PRKCA (110570410): protein kinase C alpha type [K02677; EC 2.7.11.13]
HRAS (110582206): GTPase HRas isoform X1 [K02833]
123323805: GTPase HRas-like [K02833]
PPP2R1A (110572998): serine/threonine-protein phosphatase 2A 65 kDa regulatory subunit A alpha isoform isoform X1 [K03456]
PPP2R1B (110586118): serine/threonine-protein phosphatase 2A 65 kDa regulatory subunit A beta isoform isoform X3 [K03456]
CACNA1A (110593832): voltage-dependent P/Q-type calcium channel subunit alpha-1A [K04344]
GNA12 (110571937): guanine nucleotide-binding protein subunit alpha-12 [K04346]
BRAF (110582758): serine/threonine-protein kinase B-raf isoform X1 [K04365; EC 2.7.11.1]
RAF1 (110584928): RAF proto-oncogene serine/threonine-protein kinase isoform X2 [K04366; EC 2.7.11.1]
MAP2K1 (110584045): dual specificity mitogen-activated protein kinase kinase 1 [K04368; EC 2.7.12.2]
MAP2K2 (110593734): dual specificity mitogen-activated protein kinase kinase 2 [K04369; EC 2.7.12.2]
MAPK1 (110578336): mitogen-activated protein kinase 1 isoform X1 [K04371; EC 2.7.11.24]
MAPK3 (110589825): mitogen-activated protein kinase 3 [K04371; EC 2.7.11.24]
PPP2CB (110584068): serine/threonine-protein phosphatase 2A catalytic subunit beta isoform [K04382; EC 3.1.3.16]
PPP2CA (110591313): serine/threonine-protein phosphatase 2A catalytic subunit alpha isoform isoform X1 [K04382; EC 3.1.3.16]
GNAO1 (110594277): guanine nucleotide-binding protein G(o) subunit alpha isoform X1 [K04534]
GNAZ (110578354): guanine nucleotide-binding protein G(z) subunit alpha [K04535]
CRHR1 (110570357): corticotropin-releasing factor receptor 1 [K04578]
GRM1 (110583350): metabotropic glutamate receptor 1 isoform X1 [K04603]
GNAI2 (110577535): guanine nucleotide-binding protein G(i) subunit alpha-2 [K04630]
GNAI1 (110579950): guanine nucleotide-binding protein G(i) subunit alpha-1 isoform X1 [K04630]
GNAI3 (110580654): guanine nucleotide-binding protein G(i) subunit alpha-3 [K04630]
110569839: neuroendocrine secretory protein 55 [K04632]
110569914: guanine nucleotide-binding protein G(s) subunit alpha isoforms XLas isoform X1 [K04632]
110579709: guanine nucleotide-binding protein G(q) subunit alpha [K04634]
GNA11 (110594139): guanine nucleotide-binding protein subunit alpha-11 [K04635]
GNA13 (110570477): guanine nucleotide-binding protein subunit alpha-13 isoform X1 [K04639]
ITPR1 (110584934): inositol 1,4,5-trisphosphate receptor type 1 isoform X1 [K04958]
ITPR2 (110580957): inositol 1,4,5-trisphosphate receptor type 2 [K04959]
ITPR3 (110575641): inositol 1,4,5-trisphosphate receptor type 3 isoform X1 [K04960]
RYR1 (110590208): ryanodine receptor 1 [K04961]
IGF1R (110572370): insulin-like growth factor 1 receptor [K05087; EC 2.7.10.1]
GRIA1 (110586957): glutamate receptor 1 isoform X1 [K05197]
GRIA2 (110588667): glutamate receptor 2 isoform X1 [K05198]
GRIA3 (110576799): glutamate receptor 3 [K05199]
GRID2 (110572148): glutamate receptor ionotropic, delta-2 isoform X1 [K05207]
CRH (110579033): corticotropin-releasing hormone [K05256]
IGF1 (110578055): insulin-like growth factor I isoform X1 [K05459]
LYN (110579039): tyrosine-protein kinase Lyn isoform X1 [K05854; EC 2.7.10.2]
PLCB3 (110575943): 1-phosphatidylinositol 4,5-bisphosphate phosphodiesterase beta-3 isoform X1 [K05858; EC 3.1.4.11]
PLCB1 (110579316): 1-phosphatidylinositol 4,5-bisphosphate phosphodiesterase beta-1 [K05858; EC 3.1.4.11]
PLCB4 (110579349): 1-phosphatidylinositol 4,5-bisphosphate phosphodiesterase beta-4 isoform X1 [K05858; EC 3.1.4.11]
PLCB2 (110585213): 1-phosphatidylinositol 4,5-bisphosphate phosphodiesterase beta-2 isoform X1 [K05858; EC 3.1.4.11]
PRKG1 (110585983): cGMP-dependent protein kinase 1 isoform X1 [K07376; EC 2.7.11.12]
KRAS (110580861): GTPase KRas isoform X1 [K07827]
NRAS (110580342): GTPase NRas [K07828]
PPP1R17 (110580129): protein phosphatase 1 regulatory subunit 17 [K08067]
ARAF (110571460): serine/threonine-protein kinase A-Raf isoform X1 [K08845; EC 2.7.11.1]
GUCY1A2 (110586391): guanylate cyclase soluble subunit alpha-2 [K12318; EC 4.6.1.2]
GUCY1A1 (110588539): guanylate cyclase soluble subunit alpha-1 isoform X1 [K12318; EC 4.6.1.2]
110579802: guanylate cyclase soluble subunit beta [K12319; EC 4.6.1.2]
GUCY1B1 (110588392): guanylate cyclase soluble subunit beta-1 [K12319; EC 4.6.1.2]
NOS1 (110588225): nitric oxide synthase, brain isoform X1 [K13240; EC 1.14.13.39]
PLA2G4A (110574204): cytosolic phospholipase A2 [K16342; EC 3.1.1.4]
PLA2G4F (110585416): cytosolic phospholipase A2 zeta isoform X1 [K16342; EC 3.1.1.4]
PLA2G4E (110585417): cytosolic phospholipase A2 epsilon isoform X2 [K16342; EC 3.1.1.4]
PLA2G4B (110585419): cytosolic phospholipase A2 beta [K16342; EC 3.1.1.4]
PLA2G4D (110585435): cytosolic phospholipase A2 delta [K16342; EC 3.1.1.4]
PRKG2 (110591456): cGMP-dependent protein kinase 2 [K19477; EC 2.7.11.12]
PRKCB (110577506): protein kinase C beta type [K19662; EC 2.7.11.13]
PRKCG (110573626): protein kinase C gamma type [K19663; EC 2.7.11.13]

This pathway is Long-term depression - Neomonachus schauinslandi (Hawaiian monk seal).
KEGG pathway nsu04730
Class: Organismal Systems > Nervous system
